Pathway: Ribosome biogenesis in eukaryotes - Shewanella avicenniae
KEGG pathway savi03008
Organism: Shewanella avicenniae (Prokaryotes > Bacteria > other Gammaproteobacteria > Shewanella)
Projected from a reference pathway through KEGG orthologs, so not all of it need apply to this organism.
Only part of this genome's gene assignments is listed here.
Class: Genetic Information Processing > Translation

## Genes
* rnc (JYB87_05605): ribonuclease III [K03685; EC 3.1.26.3]
* orn (JYB87_03470): oligoribonuclease [K13288; EC 3.1.-.-]
